# non-syndromic X-linked intellectual disability 99

Organism: Mus musculus
Source: Rat Genome Database disease ontology annotations
Evidence codes: ISO sequence orthology

A non-syndromic X-linked intellectual disability characterized by developmental delay, hypotonia, and variable behavioral abnormalities that has material basis in hemizygous mutation in the USP9X gene on chromosome Xp11.4.

Genes annotated directly (1):
- Usp9x (ubiquitin specific peptidase 9, X chromosome): ISO from OMIM; ISO from ClinVar PMID:25741868

Identifier: DOID:0112026
Synonyms: MRX99; XLID99; X-linked intellectual developmental disorder 99; X-linked intellectual disability 99; X-linked mental retardation 99
Parent terms: is a non-syndromic X-linked intellectual disability; is a X-linked recessive disease
